A KEGG organism pathway
Organism: Pseudomonas synxantha LBUM223 (Prokaryotes > Bacteria > other Gammaproteobacteria > Pseudomonas)
Projected from a reference pathway through KEGG orthologs, so not all of it need apply to this organism.

[Reaction sequence 1 (genes listed for only part of it)]
(1) L-Lysine => 5-Aminopentanamide. L-Lysine + Oxygen <=> 5-Aminopentanamide + CO2 + H2O (R00449, EC 1.13.12.2). Catalysed by lysine 2-monooxygenase: VO64_2482, VO64_2537.
(2) 5-Aminopentanamide => 5-Aminopentanoate. 5-Aminopentanamide + H2O <=> 5-Aminopentanoate + Ammonia (R02273, EC 3.5.1.30). Catalysed by 5-aminopentanamidase: VO64_2483.
(3) 5-Aminopentanoate <=> 5-Oxopentanoate. 5-Aminopentanoate + 2-Oxoglutarate <=> 5-Oxopentanoate + L-Glutamate (R02274, EC 2.6.1.48). Catalysed by 4-aminobutyrate aminotransferase / (S)-3-amino-2-methylpropionate transaminase / 5-aminovalerate transaminase: VO64_4245; 5-aminovalerate/4-aminobutyrate aminotransferase: VO64_3242.
(4) 5-Oxopentanoate <=> Glutarate. 5-Oxopentanoate + NAD+ + H2O <=> Glutarate + NADH + H+ (R02401, EC 1.2.1.20). Catalysed by succinate-semialdehyde dehydrogenase / glutarate-semialdehyde dehydrogenase: VO64_3241.
(5) Glutarate + 2-Oxoglutarate => (S)-2-Hydroxyglutarate + Succinate. Reaction R12216. No gene is listed for this step.
(6) (S)-2-Hydroxyglutarate => 2-Oxoglutarate. (S)-2-Hydroxyglutarate + Quinone <=> 2-Oxoglutarate + Hydroquinone (R12217, EC 1.1.5.13). Catalysed by (S)-2-hydroxyglutarate dehydrogenase: VO64_0098.
(7) From the product of step 4: Glutarate => Glutaryl-CoA. Glutarate + Succinyl-CoA <=> Glutaryl-CoA + Succinate (R13035, EC 2.8.3.-). Catalysed by glutaryl-CoA transferase: VO64_3164.
(8) Glutaryl-CoA => Crotonoyl-CoA. Glutaryl-CoA + Electron-transferring flavoprotein <=> Crotonoyl-CoA + Reduced electron-transferring flavoprotein + CO2 (R02488, EC 1.3.8.6). Catalysed by glutaryl-CoA dehydrogenase: VO64_3163.
(9) Crotonoyl-CoA => (S)-3-Hydroxybutanoyl-CoA. (S)-3-Hydroxybutanoyl-CoA <=> Crotonoyl-CoA + H2O (R03026, EC 4.2.1.17). Catalysed by enoyl-CoA hydratase: VO64_0263; 3-hydroxyacyl-CoA dehydrogenase / enoyl-CoA hydratase / 3-hydroxybutyryl-CoA epimerase: VO64_1506; 3-hydroxyacyl-CoA dehydrogenase / enoyl-CoA hydratase / 3-hydroxybutyryl-CoA epimerase / enoyl-CoA isomerase: VO64_4695.
(10) (S)-3-Hydroxybutanoyl-CoA <=> Acetoacetyl-CoA. (S)-3-Hydroxybutanoyl-CoA + NAD+ <=> Acetoacetyl-CoA + NADH + H+ (R01975, EC 1.1.1.35). Catalysed by 3-hydroxyacyl-CoA dehydrogenase / enoyl-CoA hydratase / 3-hydroxybutyryl-CoA epimerase: VO64_1506; 3-hydroxyacyl-CoA dehydrogenase / enoyl-CoA hydratase / 3-hydroxybutyryl-CoA epimerase / enoyl-CoA isomerase: VO64_4695.
(11) Acetoacetyl-CoA => Acetyl-CoA. 2 Acetyl-CoA <=> CoA + Acetoacetyl-CoA (R00238, EC 2.3.1.9). Catalysed by acetyl-CoA C-acetyltransferase: VO64_0261, VO64_0636, VO64_1507, VO64_3729, VO64_5328, VO64_5579.

[Reaction sequence 2 (genes listed for only part of it)]
(1) L-Lysine <=> D-Lysine (R00460, EC 5.1.1.10). Catalysed by amino-acid racemase: VO64_0376.
(2) D-Lysine => 6-Amino-2-oxohexanoate. Reaction R13034. No gene is listed for this step.
(3) 6-Amino-2-oxohexanoate => Delta1-Piperideine-2-carboxylate. 6-Amino-2-oxohexanoate <=> Delta1-Piperideine-2-carboxylate + H2O (R04175). Non-enzymatic.
(4) Delta1-Piperideine-2-carboxylate => L-Pipecolate. L-Pipecolate + NADP+ <=> Delta1-Piperideine-2-carboxylate + NADPH + H+ (R02203, EC 1.5.1.21). Catalysed by delta1-piperideine-2-carboxylate reductase: VO64_5794.
(5) L-Pipecolate => (S)-2,3,4,5-Tetrahydropyridine-2-carboxylate. (S)-2,3,4,5-Tetrahydropyridine-2-carboxylate <=> L-Pipecolate (R08414). Catalysed by L-pipecolate oxidase: VO64_3628.
(6) (S)-2,3,4,5-Tetrahydropyridine-2-carboxylate => L-2-Aminoadipate 6-semialdehyde. Reaction R02317. No gene is listed for this step.
(7) L-2-Aminoadipate 6-semialdehyde <=> L-2-Aminoadipate (R13037). Catalysed by L-aminoadipate-semialdehyde dehydrogenase: VO64_3627.
(8) L-2-Aminoadipate <=> 2-Oxoadipate. L-2-Aminoadipate + 2-Oxoglutarate <=> 2-Oxoadipate + L-Glutamate (R01939, EC 2.6.1.39). Catalysed by 2-aminoadipate transaminase: VO64_1970.
(9) 2-Oxoadipate => (R)-2-Hydroxyglutarate. 2-Oxoadipate + Oxygen <=> (R)-2-Hydroxyglutarate + CO2 (R13011, EC 1.13.11.93). Catalysed by 2-oxoadipate dioxygenase/decarboxylase: VO64_0750.
(10) (R)-2-Hydroxyglutarate => 2-Oxoglutarate. Reaction R13036. No gene is listed for this step.
(11) 2-Oxoglutarate => Succinate. Reaction R12216. No gene is listed for this step.

[Further reactions]
- [Dihydrolipoyllysine-residue succinyltransferase] S-glutaryldihydrolipoyllysine => Glutaryl-CoA. Glutaryl-CoA + Enzyme N6-(dihydrolipoyl)lysine <=> CoA + [Dihydrolipoyllysine-residue succinyltransferase] S-glutaryldihydrolipoyllysine (R02571, EC 2.3.1.61). Catalysed by 2-oxoglutarate dehydrogenase E2 component (dihydrolipoamide succinyltransferase): VO64_1466.
- Enzyme N6-(dihydrolipoyl)lysine => Enzyme N6-(lipoyl)lysine. Enzyme N6-(dihydrolipoyl)lysine + NAD+ <=> Enzyme N6-(lipoyl)lysine + NADH + H+ (R07618, EC 1.8.1.4). Catalysed by dihydrolipoyl dehydrogenase: VO64_1048, VO64_1465.
- 4-Trimethylammoniobutanal => 4-Trimethylammoniobutanoate. 4-Trimethylammoniobutanal + NAD+ + H2O <=> 4-Trimethylammoniobutanoate + NADH + H+ (R03283, EC 1.2.1.3). Catalysed by aldehyde dehydrogenase (NAD+): VO64_0317, VO64_1158.

Name of this pathway: Lysine degradation - Pseudomonas synxantha LBUM223
KEGG pathway pfb00310
Class: Metabolism > Amino acid metabolism

[Modules complete in this genome]
- Lysine degradation, bacteria, L-lysine => glutarate => succinate/acetyl-CoA (M00957)
